Proline degradation in Pontivivens ytuae MT2928

Genome GCF_015679265.1 (Alphaproteobacteria); 2 of 2 orthologous groups present.

- AdhE, Succinate-semialdehyde dehydrogenase (COG1012; EC 1.2.1.16): I0K15_RS08420 (WP_196104998.1, 488 aa), I0K15_RS10335 (WP_196101448.1, 669 aa), I0K15_RS10525 (WP_196101479.1, 499 aa), I0K15_RS10980 (WP_196101564.1, 475 aa), I0K15_RS11145 (WP_196101596.1, 497 aa), I0K15_RS16405 (WP_196102562.1, 471 aa)
  (1) succinate semialdehyde + NADP(+) + H2O = succinate + NADPH + 2 H(+). (2) succinate semialdehyde + NAD(+) + H2O = succinate + NADH + 2 H(+)
- PutA, Proline dehydrogenase (COG0506; EC 1.5.5.2): I0K15_RS14170 (WP_196102157.1, 1123 aa)
  L-proline + a quinone = (S)-1-pyrroline-5-carboxylate + a quinol + H(+)
